Taurine biosynthesis in Oesophagostomum dentatum

Class: Organosulfur biosynthesis. Proteins placed by automatic annotation (unreviewed entries).

Sub-pathway: hypotaurine from L-cysteine
Step 1 of 2: cysteine dioxygenase (EC 1.13.11.20). Genes: OESDEN_18262 (A0A0B1SEU7), OESDEN_02917 (A0A0B1TP17)
  L-cysteine + O2 = 3-sulfino-L-alanine + H(+) [RHEA:20441]
